Pathway: Glyoxylate and dicarboxylate metabolism - Methanobrevibacter arboriphilus
KEGG pathway maro00630
Organism: Methanobrevibacter arboriphilus (Prokaryotes > Archaea > Methanobacteriota > Methanobrevibacter)
Projected from a reference pathway through KEGG orthologs, so not all of it need apply to this organism.
Only part of this genome's gene assignments is listed here.
Class: Metabolism > Carbohydrate metabolism

Reactions:
* Acetyl-CoA => Acetoacetyl-CoA. 2 Acetyl-CoA <=> CoA + Acetoacetyl-CoA (R00238, EC 2.3.1.9). Catalysed by acetyl-CoA C-acetyltransferase: MarbSA_19750.
* 2-Phosphoglycolate => Glycolate. 2-Phosphoglycolate + H2O <=> Glycolate + Orthophosphate (R01334, EC 3.1.3.18). Catalysed by phosphoglycolate phosphatase: MarbSA_16360.
* Hydrogen peroxide => Oxygen. 2 Hydrogen peroxide <=> Oxygen + 2 H2O (R00009, EC 1.11.1.6). Catalysed by catalase: katA (MarbSA_10960).
* Glycine => L-Serine. 5,10-Methylenetetrahydrofolate + Glycine + H2O <=> Tetrahydrofolate + L-Serine (R00945, EC 2.1.2.1). Catalysed by glycine hydroxymethyltransferase: MarbSA_12730.
* Glycine => Ammonia. Glycine + Tetrahydrofolate + NAD+ <=> 5,10-Methylenetetrahydrofolate + Ammonia + CO2 + NADH + H+ (R01221, EC 1.4.1.27). Catalysed by dihydrolipoyl dehydrogenase: MarbSA_09400.
* L-Glutamate => L-Glutamine. ATP + L-Glutamate + Ammonia <=> ADP + Orthophosphate + L-Glutamine (R00253, EC 6.3.1.2). Catalysed by glutamine synthetase: MarbSA_13730.
* Acetate => Acetyl-CoA. ATP + Acetate + CoA <=> AMP + Diphosphate + Acetyl-CoA (R00235, EC 6.2.1.1). Catalysed by acetyl-CoA synthetase: MarbSA_03690, MarbSA_03710, MarbSA_19620.
